PpGpp biosynthesis in Glaciihabitans arcticus

Class: Purine metabolism. Proteins placed by automatic annotation (unreviewed entries).

Sub-pathway: ppGpp from GTP
Step 1 of 2: GTP diphosphokinase (EC 2.7.6.5). Genes: EYE40_04845 (A0A4Q9GX00)
  GTP + ATP = guanosine 3'-diphosphate 5'-triphosphate + AMP [RHEA:22088]
